Cellular respiration > oxidative phosphorylation > NADH dehydrogenase complex > assembly > assembly factor (NDUFAF2)
Glycine max, MapMan bin assignment (MapMan store resource 533)

Identifier: 2.4.1.5.3
Parent bin: Cellular respiration > oxidative phosphorylation > NADH dehydrogenase complex > assembly

Genes assigned to this bin (2):
- LOC100786583 (NDUFA12 domain-containing protein)
- LOC100789832 (NADH dehydrogenase [ubiquinone] 1 alpha subcomplex assembly factor 2)
